Leuconostoc mesenteroides SRCM103460
====================================

Carbohydrate-active enzymes of this genome, by CAZy family (locus or protein name [GenBank protein]).
Taxonomy ID: 1245
Lineage: cellular organisms; Bacteria; Bacillati; Bacillota; Bacilli; Lactobacillales; Lactobacillaceae; Leuconostoc
Glycoside Hydrolases (GH) in 32 proteins; GlycosylTransferases (GT) in 25 proteins; Carbohydrate Esterases (CE) in 1 proteins; Carbohydrate-Binding Modules (CBM) in 4 proteins

GH1 (1): EQK02_04410 [QBC39528.1]
GH2 (1): EQK02_06115 [QBC39826.1]
GH3 (1): EQK02_04280 [QBC39505.1]
GH5 (1): EQK02_04160 [QBC39482.1]
GH13 (6): EQK02_01890 (GtfA) [QBC39052.1]; EQK02_04385 [QBC39524.1]; EQK02_04065 [QBC39463.1]; EQK02_02510 [QBC39167.1]; EQK02_04445 [QBC39534.1]; EQK02_04395 [QBC39526.1]
GH25 (4): EQK02_07895 [QBC40168.1]; EQK02_06845 [QBC39963.1]; EQK02_06215 [QBC39843.1]; EQK02_02590 [QBC39182.1]
GH31 (1): EQK02_05755 (YicI) [QBC39762.1]
GH32 (4): EQK02_03500 [QBC39356.1]; EQK02_04975 [QBC40578.1]; EQK02_01410 [QBC38961.1]; EQK02_06825 [QBC39959.1]
GH36 (1): EQK02_04315 [QBC39511.1]
GH42 (1): EQK02_04150 [QBC39480.1]
GH43+CBM91 (1): EQK02_04165 [QBC39483.1]
GH65 (1): EQK02_04370 [QBC39521.1]
GH68 (2): EQK02_06835 [QBC39961.1]; EQK02_06830 [QBC39960.1]
GH70 (2): EQK02_08415 [QBC40265.1]; EQK02_08440 [QBC40270.1]
GH73 (2): EQK02_02790 [QBC39220.1]; EQK02_02320 [QBC39129.1]
GH91 (1): EQK02_04970 [QBC39624.1]
GHnc (2): EQK02_06255 [QBC39850.1]; EQK02_07935 [QBC40176.1]
GT2 (9): EQK02_06920 [QBC39977.1]; EQK02_00500 [QBC38809.1]; EQK02_06915 [QBC39976.1]; EQK02_06790 [QBC39952.1]; EQK02_04460 [QBC39537.1]; EQK02_04680 [QBC39578.1]; EQK02_06900 [QBC40592.1]; EQK02_06770 [QBC39948.1]; EQK02_06940 [QBC39981.1]
GT4 (7): EQK02_09280 [QBC40417.1]; EQK02_06930 [QBC39979.1]; EQK02_00055 [QBC38744.1]; EQK02_01910 [QBC39056.1]; EQK02_00220 [QBC38758.1]; EQK02_01905 [QBC39055.1]; EQK02_00050 [QBC38743.1]
GT8 (1): EQK02_04555 [QBC39554.1]
GT14 (1): EQK02_06935 [QBC39980.1]
GT28 (1): EQK02_07255 (MurG) [QBC40041.1]
GT51 (2): EQK02_05605 [QBC39732.1]; EQK02_03205 [QBC39300.1]
GT111 (1): EQK02_06800 [QBC39954.1]
GT113 (1): EQK02_02150 [QBC39097.1]
GT119 (2): EQK02_07740 [QBC40137.1]; EQK02_01265 [QBC38934.1]
CE9 (1): EQK02_02095 (NagA) [QBC39086.1]
CBM50 (1): EQK02_03170 [QBC39293.1]
CBM50+CBM50 (1): EQK02_01590 [QBC38995.1]
CBM50+CBM50+CBM50 (1): EQK02_01600 [QBC38997.1]